EMBL GEMs Pseudoruegeria aquimaris CECT 7680: Lysine metabolism
Organism: Pseudoruegeria aquimaris CECT 7680
17 reactions and 11 genes.
The model file names no subsystems; reactions are grouped by the subsystem or pathway that their identifiers have in BiGG, VMH, KEGG or MetaCyc, so a group may be only a fragment of its pathway.

- L-Lysine + O2 → CO2 + H+ + H2O + 5-Aminopentanamide in the cytosol. Lysine oxygenase (EC 1.13.12.2), no gene assigned.
- H2O + 5-Aminopentanamide → 5-Aminopentanoate + Ammonia in the cytosol. APENTAMAH (EC 3.5.1.30), no gene assigned.
- 2-Oxoglutarate + 5-Aminopentanoate ⇌ L-Glutamate + 5-Oxopentanoate in the cytosol. 5-aminopentanoate:2-oxoglutarate aminotransferase (EC 2.6.1.48), no gene assigned.
- L-Glutamate + 2 Oxoadipate ⇌ 2-Oxoglutarate + L 2 Aminoadipate in the cytosol. 2 aminoadipate transaminase (EC 2.6.1.39), no gene assigned.
- 2-Oxoglutarate + D-Lysine ⇌ D-Glutamate + 6-Amino-2-oxohexanoate in the cytosol. D Lysine2 oxoglutarate aminotransferase, encoded by WP_085869470.1.
- 6-Amino-2-oxohexanoate ⇌ H2O + Delta1-Piperideine-2-carboxylate in the cytosol. PPD2CSPp spontaneous cyclization reaction, no gene assigned.
- H+ + Nicotinamide adenine dinucleotide phosphate - reduced + Delta1-Piperideine-2-carboxylate → Nicotinamide adenine dinucleotide phosphate + L-Pipecolate in the cytosol. L PipecolateNADP 2 oxidoreductase (EC 1.5.1.21), encoded by WP_085869306.1.
- O2 + L-Pipecolate → H+ + Hydrogen peroxide + 2,3,4,5-Tetrahydropyridine-2-carboxylate in the cytosol. L Pipecolateoxygen 1 6 oxidoreductase (EC 1.5.3.7), encoded by WP_085868623.1.
- H+ + H2O + 2,3,4,5-Tetrahydropyridine-2-carboxylate ⇌ L 2 Aminoadipate 6 semialdehyde in the cytosol. AAPSAS (EC 1.2.1.31, 1.4.1.18), no gene assigned.
- H2O + Nicotinamide adenine dinucleotide + L 2 Aminoadipate 6 semialdehyde → 2 H+ + Nicotinamide adenine dinucleotide - reduced + L 2 Aminoadipate in the cytosol. L-aminoadipate-semialdehyde dehydrogenase (NADH) (EC 1.2.1.31), encoded by WP_085869643.1.
- Pyruvate + D-Lysine ⇌ D-Alanine + 6-Amino-2-oxohexanoate in the cytosol. D Lysinepyruvate aminotransferase, encoded by WP_085869470.1.
- H2O + Nicotinamide adenine dinucleotide + 5-Oxopentanoate → 2 H+ + Nicotinamide adenine dinucleotide - reduced + Glutarate in the cytosol. Glutarate-semialdehyde:NAD+ oxidoreductase (EC 1.2.1.20), encoded by WP_085866949.1 or WP_085867707.1 or WP_085868795.1.
- ATP + Coenzyme A + Glutarate → ADP + Phosphate + Glutaryl-CoA in the cytosol. Glutaryl-CoA synthetase (EC 6.2.1.6), encoded by WP_085868933.1.
- Flavin adenine dinucleotide oxidized + H+ + Glutaryl-CoA → Crotonoyl-CoA + CO2 + Flavin adenine dinucleotide reduced in the cytosol. Glutaryl-CoA dehydrogenase (citosol) (EC 1.3.99.7), encoded by WP_085868622.1.
- L-Lysine ⇌ D-Lysine in the cytosol. Lysine racemase (EC 5.1.1.9), no gene assigned.
- H+ + 2 Oxoadipate + Lipoamide → CO2 + S-Glutaryldihydrolipoamide in the cytosol. 2 Oxoadipatelipoamde 2 oxidoreductase decarboxylating and acceptor succinylating (EC 1.2.4.2), encoded by WP_085868936.1.
- Coenzyme A + S-Glutaryldihydrolipoamide → Dihydrolipoamide + Glutaryl-CoA in the cytosol. Glutaryl CoAdihydrolipoamide S succinyltransferase (EC 2.3.1.61), encoded by WP_085868935.1.

Genes: WP_085869306.1, WP_085869643.1, WP_085869470.1, WP_085868933.1, WP_085868935.1, WP_085868622.1, WP_085868623.1, WP_085868936.1, WP_085866949.1, WP_085867707.1, WP_085868795.1